MapMan bin: Cellular respiration > oxidative phosphorylation > cytochrome c > CCM cytochrome c maturation system (system I) > CcmABC complex > ATP-binding component CcmA
Species: Acer truncatum
Database: MapMan bin assignment (PLAZA 5.0)
Identifier: 2.4.4.2.1.1
Parent bin: Cellular respiration > oxidative phosphorylation > cytochrome c > CCM cytochrome c maturation system (system I) > CcmABC complex

Genes assigned to this bin (1):
- Atru.chr7.135
